Path2Models BMID000000140910: Pyrimidine metabolism
Organism: Physcomitrella patens subsp. patens
77 reactions and 111 genes.
The model assigns no subsystems; reactions are grouped by the KEGG pathway of their KEGG reaction, so a group may be only a fragment of its pathway. Arrows are two-way because the pipeline did not curate directions.

reaction | equation | compartment | EC | gene rule | PMID
MNXR56029_i: ATP:UMP phosphotransferase | UDP + ADP <-> ATP + UMP(2-) | intracellular | 2.7.4.14, 2.7.4.22, 2.7.4.25, 2.7.4.4 | PHYPADRAFT_114491 or PHYPADRAFT_60371 or PHYPADRAFT_123558 or PHYPADRAFT_126837 or PHYPADRAFT_152695 or PHYPADRAFT_154473 or PHYPADRAFT_185342 or PHYPADRAFT_220749 | -
MNXR55754_i: UDP phosphohydrolase | UDP + H2O <-> H(+) + UMP(2-) + phosphate | intracellular | 3.1.3.31, 3.6.1.15, 3.6.1.22, 3.6.1.42, 3.6.1.5, 3.6.1.6, 3.6.1.9, 3.6.4.9 | PHYPADRAFT_175090 or PHYPADRAFT_201168 or PHYPADRAFT_31384 | -
MNXR56037_i: UMP:diphosphate phospho-alpha-D-ribosyltransferase | uracil + 5-phosphoribosyl diphosphate <-> diphosphate(3-) + UMP(2-) | intracellular | 2.4.2.9 | PHYPADRAFT_136740 | -
MNXR55810_i: Orotidine-5'-phosphate:diphosphate phospho-alpha-D-ribosyl-transferase | orotate + 5-phosphoribosyl diphosphate <-> diphosphate(3-) + orotidine 5'-phosphate(3-) | intracellular | 2.4.2.10 | PHYPADRAFT_107233 or PHYPADRAFT_109596 | -
MNXR3967_i: orotidine-5'-phosphate carboxy-lyase (UMP-forming) | H(+) + orotidine 5'-phosphate(3-) <-> CO(2) + UMP(2-) | intracellular | 4.1.1.23 | PHYPADRAFT_107233 or PHYPADRAFT_109596 | -
MNXR5290_i: N-Carbamoyl-beta-alanine amidohydrolase | 2 H(+) + H2O + N-carbamoyl-beta-alaninate <-> CO(2) + beta-alanine zwitterion + NH4(+) | intracellular | 3.5.1.6 | PHYPADRAFT_213956 | -
MNXR59693_i: 3-Ureidoisobutyrate amidohydrolase | 2 H(+) + 3-ureido-isobutyrate + H2O <-> CO(2) + NH4(+) + 3-aminoisobutyric acid | intracellular | 3.5.1.6 | PHYPADRAFT_213956 | -
MNXR1317_i: UTP:ammonia ligase (ADP-forming) | 2 H(+) + CTP(3-) + ADP + phosphate <-> UTP (3-) + NH4(+) + ATP | intracellular | 6.3.4.2 | PHYPADRAFT_187662 or PHYPADRAFT_218659 | -
MNXR1374_i: Cytidine aminohydrolase | H(+) + H2O + cytidine <-> NH4(+) + uridine | intracellular | 3.5.4.5 | PHYPADRAFT_123605 or PHYPADRAFT_200945 | -
MNXR1461_i: dCMP aminohydrolase | H(+) + H2O + dCMP(2-) <-> NH4(+) + dUMP | intracellular | 3.5.4.12, 3.5.4.14 | PHYPADRAFT_6902 | -
MNXR1816_i: dUTP nucleotidohydrolase | H2O + dUTP(3-) <-> H(+) + diphosphate(3-) + dUMP | intracellular | 3.6.1.19, 3.6.1.23 | PHYPADRAFT_65123 or PHYPADRAFT_185304 | -
MNXR56041_i: ATP:dUMP phosphotransferase | dUDP + ADP <-> dUMP + ATP | intracellular | 2.7.4.14, 2.7.4.22, 2.7.4.25, 2.7.4.4, 2.7.4.9, 2.7.4.- | PHYPADRAFT_145097 | -
MNXR1812_i: ATP:deoxyuridine 5'-phosphotransferase | H(+) + dUMP + ADP <-> ATP + 2'-deoxyuridine | intracellular | 2.7.1.21, 2.7.1.76 | PHYPADRAFT_180176 or PHYPADRAFT_46807 | -
MNXR1478_i: Deoxycytidine aminohydrolase | H(+) + H2O + 2'-deoxycytidine <-> NH4(+) + 2'-deoxyuridine | intracellular | 3.5.4.14, 3.5.4.5 | PHYPADRAFT_123605 or PHYPADRAFT_200945 | -
MNXR5095_i: 5,10-Methylenetetrahydrofolate:dUMP C-methyltransferase | (6R)-5,10-methylenetetrahydrofolate + dUMP <-> dTMP + dihydrofolate(2-) | intracellular | 2.1.1.45 | PHYPADRAFT_120817 | -
MNXR55303_i: ATP:dTMP phosphotransferase | dTDP + ADP <-> dTMP + ATP | intracellular | 2.7.4.12, 2.7.4.9 | PHYPADRAFT_145097 | -
MNXR59078_i: dTDP phosphohydrolase | dTDP + H2O <-> H(+) + dTMP + phosphate | intracellular | 3.1.3.2, 3.6.1.15, 3.6.1.5 | PHYPADRAFT_175090 or PHYPADRAFT_201168 or PHYPADRAFT_31384 | -
MNXR3878_i: Thymidylate 5'-phosphohydrolase | H2O + dTMP <-> thymidine + phosphate | intracellular | 3.1.3.35, 3.1.3.5 | PHYPADRAFT_210059 or PHYPADRAFT_46129 or PHYPADRAFT_5105 | -
MNXR5091_i: ATP:thymidine 5'-phosphotransferase | H(+) + dTMP + ADP <-> ATP + thymidine | intracellular | 2.7.1.21 | PHYPADRAFT_180176 or PHYPADRAFT_46807 | -
MNXR59158_i: UTP:RNA uridylyltransferase | diphosphate(3-) + A 3'-phosphopolynucleotide <-> UTP (3-) + A 3'-phosphopolynucleotide | intracellular | 2.7.7.48, 2.7.7.52, 2.7.7.6 | PHYPADRAFT_101222 or PHYPADRAFT_107528 or PHYPADRAFT_111630 or PHYPADRAFT_121556 or PHYPADRAFT_129266 or PHYPADRAFT_129844 or PHYPADRAFT_142596 or PHYPADRAFT_142855 or PHYPADRAFT_159398 or PHYPADRAFT_160295 or PHYPADRAFT_161172 or PHYPADRAFT_161188 or PHYPADRAFT_165263 or PHYPADRAFT_165470 or PHYPADRAFT_168194 or PHYPADRAFT_169823 or PHYPADRAFT_170987 or PHYPADRAFT_172071 or PHYPADRAFT_174357 or PHYPADRAFT_176819 or PHYPADRAFT_177840 or PHYPADRAFT_178386 or PHYPADRAFT_185465 or PHYPADRAFT_187813 or PHYPADRAFT_191908 or PHYPADRAFT_206246 or PHYPADRAFT_229309 or PHYPADRAFT_55574 or PHYPADRAFT_63544 or PHYPADRAFT_79650 or PHYPADRAFT_93853 or PhpapaCp058 or PhpapaCp059 or PhpapaCp060 | -
MNXR59153_i: polyribonucleotide:phosphate uridylyltransferase | UDP + A 3'-phosphopolynucleotide <-> A 3'-phosphopolynucleotide + phosphate | intracellular | 2.7.7.8 | PHYPADRAFT_151398 | -
MNXR59157_i: CTP:RNA cytidylyltransferase (DNA-directed) | A 3'-phosphopolynucleotide + CTP(3-) <-> diphosphate(3-) + A 3'-phosphopolynucleotide | intracellular | 2.7.7.48, 2.7.7.6 | PHYPADRAFT_101222 or PHYPADRAFT_107528 or PHYPADRAFT_111630 or PHYPADRAFT_121556 or PHYPADRAFT_129266 or PHYPADRAFT_129844 or PHYPADRAFT_142596 or PHYPADRAFT_142855 or PHYPADRAFT_159398 or PHYPADRAFT_160295 or PHYPADRAFT_161172 or PHYPADRAFT_161188 or PHYPADRAFT_165263 or PHYPADRAFT_165470 or PHYPADRAFT_168194 or PHYPADRAFT_169823 or PHYPADRAFT_170987 or PHYPADRAFT_172071 or PHYPADRAFT_174357 or PHYPADRAFT_176819 or PHYPADRAFT_177840 or PHYPADRAFT_178386 or PHYPADRAFT_185465 or PHYPADRAFT_187813 or PHYPADRAFT_191908 or PHYPADRAFT_206246 or PHYPADRAFT_229309 or PHYPADRAFT_55574 or PHYPADRAFT_63544 or PHYPADRAFT_79650 or PHYPADRAFT_93853 or PhpapaCp058 or PhpapaCp059 or PhpapaCp060 | -
MNXR59155_i: polyribonucleotide:phosphate cytidylyltransferase | CDP + A 3'-phosphopolynucleotide <-> A 3'-phosphopolynucleotide + phosphate | intracellular | 2.7.7.8 | PHYPADRAFT_151398 | -
MNXR14584_i: Deoxycytidine triphosphate:DNA deoxynucleotidyltransferase (DNA-directed) | diphosphate(3-) + DNA <-> dCTP(3-) + DNA | intracellular | 2.7.7.7 | PHYPADRAFT_131719 or PHYPADRAFT_136896 or PHYPADRAFT_138265 or PHYPADRAFT_159627 or PHYPADRAFT_198359 or PHYPADRAFT_216321 or PHYPADRAFT_227680 or PHYPADRAFT_227947 or PHYPADRAFT_60547 or PHYPADRAFT_75709 or PHYPADRAFT_87391 or PHYPADRAFT_8930 | -
MNXR59354_i: dCTP:uridine 5'-phosphotransferase | 2 H(+) + dCDP + UMP(2-) <-> uridine + dCTP(3-) | intracellular | 2.7.1.48 | PHYPADRAFT_130505 or PHYPADRAFT_160149 or PHYPADRAFT_173549 or PHYPADRAFT_199413 | -
MNXR59359_i: dCTP:cytidine 5'-phosphotransferase | 2 H(+) + CMP + dCDP <-> cytidine + dCTP(3-) | intracellular | 2.7.1.48 | PHYPADRAFT_130505 or PHYPADRAFT_160149 or PHYPADRAFT_173549 or PHYPADRAFT_199413 | -
MNXR1376_i: ATP:cytidine 5'-phosphotransferase | H(+) + CMP + ADP <-> ATP + cytidine | intracellular | 2.7.1.-, 2.7.1.48, 2.7.1.76 | PHYPADRAFT_130505 or PHYPADRAFT_160149 or PHYPADRAFT_173549 or PHYPADRAFT_199413 | -
MNXR59163_i: UTP:cytidine 5'-phosphotransferase | 2 H(+) + UDP + CMP <-> UTP (3-) + cytidine | intracellular | 2.7.1.48 | PHYPADRAFT_130505 or PHYPADRAFT_160149 or PHYPADRAFT_173549 or PHYPADRAFT_199413 | -
MNXR55181_i: GTP:cytidine 5'-phosphotransferase | H(+) + cytidine + GTP <-> H(+) + GDP(2-) + CMP | intracellular | 2.7.1.-, 2.7.1.48 | PHYPADRAFT_130505 or PHYPADRAFT_160149 or PHYPADRAFT_173549 or PHYPADRAFT_199413 | -
MNXR56043_i: GTP:uridine 5'-phosphotransferase | H(+) + uridine + GTP <-> H(+) + GDP(2-) + UMP(2-) | intracellular | 2.7.1.48 | PHYPADRAFT_130505 or PHYPADRAFT_160149 or PHYPADRAFT_173549 or PHYPADRAFT_199413 | -
MNXR5306_i: ATP:uridine 5'-phosphotransferase | H(+) + ADP + UMP(2-) <-> uridine + ATP | intracellular | 2.7.1.48 | PHYPADRAFT_130505 or PHYPADRAFT_160149 or PHYPADRAFT_173549 or PHYPADRAFT_199413 | -
MNXR59210_i: UTP:uridine 5'-phosphotransferase | 2 H(+) + UDP + UMP(2-) <-> UTP (3-) + uridine | intracellular | 2.7.1.48 | PHYPADRAFT_130505 or PHYPADRAFT_160149 or PHYPADRAFT_173549 or PHYPADRAFT_199413 | -
MNXR56044_i: ITP:uridine 5'-phosphotransferase | 2 H(+) + UMP(2-) + IDP <-> uridine + ITP(3-) | intracellular | 2.7.1.48 | PHYPADRAFT_130505 or PHYPADRAFT_160149 or PHYPADRAFT_173549 or PHYPADRAFT_199413 | -
MNXR59209_i: ITP:cytidine 5'-phosphotransferase | 2 H(+) + CMP + IDP <-> cytidine + ITP(3-) | intracellular | 2.7.1.48 | PHYPADRAFT_130505 or PHYPADRAFT_160149 or PHYPADRAFT_173549 or PHYPADRAFT_199413 | -
MNXR59265_i: dATP:cytidine 5'-phosphotransferase | H(+) + CMP + dADP <-> dATP + cytidine | intracellular | 2.7.1.48 | PHYPADRAFT_130505 or PHYPADRAFT_160149 or PHYPADRAFT_173549 or PHYPADRAFT_199413 | -
MNXR59318_i: dGTP:cytidine 5'-phosphotransferase | 2 H(+) + CMP + dGDP <-> cytidine + dGTP(3-) | intracellular | 2.7.1.48 | PHYPADRAFT_130505 or PHYPADRAFT_160149 or PHYPADRAFT_173549 or PHYPADRAFT_199413 | -
MNXR59319_i: dTTP:cytidine 5'-phosphotransferase | 2 H(+) + dTDP + CMP <-> cytidine + dTTP(3-) | intracellular | 2.7.1.48 | PHYPADRAFT_130505 or PHYPADRAFT_160149 or PHYPADRAFT_173549 or PHYPADRAFT_199413 | -
MNXR59360_i: dUTP:cytidine 5'-phosphotransferase | 2 H(+) + CMP + dUDP <-> cytidine + dUTP(3-) | intracellular | 2.7.1.48 | PHYPADRAFT_130505 or PHYPADRAFT_160149 or PHYPADRAFT_173549 or PHYPADRAFT_199413 | -
MNXR3877_i: Cytidine-5'-monophosphate phosphohydrolase | H2O + CMP <-> cytidine + phosphate | intracellular | 3.1.3.1, 3.1.3.2, 3.1.3.5 | PHYPADRAFT_210059 or PHYPADRAFT_46129 or PHYPADRAFT_5105 | -
MNXR59355_i: dUTP:uridine 5'-phosphotransferase | 2 H(+) + dUDP + UMP(2-) <-> uridine + dUTP(3-) | intracellular | 2.7.1.48 | PHYPADRAFT_130505 or PHYPADRAFT_160149 or PHYPADRAFT_173549 or PHYPADRAFT_199413 | -
MNXR55763_i: ATP:dUDP phosphotransferase | H(+) + ATP + dUDP <-> dUTP(3-) + ADP | intracellular | 2.7.4.6 | PHYPADRAFT_112996 or PHYPADRAFT_125853 or PHYPADRAFT_140249 or PHYPADRAFT_168059 or PHYPADRAFT_191609 or PHYPADRAFT_55603 or PHYPADRAFT_60721 or PHYPADRAFT_78741 or PHYPADRAFT_91902 | -
MNXR59266_i: dATP:uridine 5'-phosphotransferase | H(+) + dADP + UMP(2-) <-> dATP + uridine | intracellular | 2.7.1.48 | PHYPADRAFT_130505 or PHYPADRAFT_160149 or PHYPADRAFT_173549 or PHYPADRAFT_199413 | -
MNXR59295_i: dGTP:uridine 5'-phosphotransferase | 2 H(+) + dGDP + UMP(2-) <-> uridine + dGTP(3-) | intracellular | 2.7.1.48 | PHYPADRAFT_130505 or PHYPADRAFT_160149 or PHYPADRAFT_173549 or PHYPADRAFT_199413 | -
MNXR59320_i: dTTP:uridine 5'-phosphotransferase | 2 H(+) + dTDP + UMP(2-) <-> uridine + dTTP(3-) | intracellular | 2.7.1.48 | PHYPADRAFT_130505 or PHYPADRAFT_160149 or PHYPADRAFT_173549 or PHYPADRAFT_199413 | -
MNXR14585_i: deoxythymidine triphosphate:DNA deoxynucleotidyltransferase (DNA-directed) | diphosphate(3-) + DNA <-> dTTP(3-) + DNA | intracellular | 2.7.7.7 | PHYPADRAFT_131719 or PHYPADRAFT_136896 or PHYPADRAFT_138265 or PHYPADRAFT_159627 or PHYPADRAFT_198359 or PHYPADRAFT_216321 or PHYPADRAFT_227680 or PHYPADRAFT_227947 or PHYPADRAFT_60547 or PHYPADRAFT_75709 or PHYPADRAFT_87391 or PHYPADRAFT_8930 | -
MNXR55761_i: ATP:dTDP phosphotransferase | H(+) + dTDP + ATP <-> dTTP(3-) + ADP | intracellular | 2.7.4.6 | PHYPADRAFT_112996 or PHYPADRAFT_125853 or PHYPADRAFT_140249 or PHYPADRAFT_168059 or PHYPADRAFT_191609 or PHYPADRAFT_55603 or PHYPADRAFT_60721 or PHYPADRAFT_78741 or PHYPADRAFT_91902 | -
MNXR55791_i: dTTP nucleotidohydrolase | H2O + dTTP(3-) <-> H(+) + dTDP + phosphate | intracellular | 3.6.1.15, 3.6.1.39, 3.6.1.5 | PHYPADRAFT_175090 or PHYPADRAFT_201168 or PHYPADRAFT_31384 | -
MNXR3875_i: Uridine 5'-monophosphate phosphohydrolase | H2O + UMP(2-) <-> uridine + phosphate | intracellular | 3.1.3.1, 3.1.3.2, 3.1.3.25, 3.1.3.31, 3.1.3.5, 3.1.4.16 | PHYPADRAFT_210059 or PHYPADRAFT_46129 or PHYPADRAFT_5105 | -
MNXR56627_i: Uridine ribohydrolase | H2O + uridine <-> uracil + beta-D-ribose | intracellular | 3.2.2.3 | PHYPADRAFT_137777 | -
MNXR1810_i: 5,6-Dihydrouracil:NADP+ oxidoreductase | H(+) + uracil + NADPH <-> NADP(+) + 5,6-dihydrouracil | intracellular | 1.3.1.1, 1.3.1.2 | PHYPADRAFT_73095 | -
MNXR1580_i: 5,6-Dihydrouracil amidohydrolase | H2O + 5,6-dihydrouracil <-> H(+) + N-carbamoyl-beta-alaninate | intracellular | 3.5.2.2 | PHYPADRAFT_133247 | -
MNXR5810_i: 5,6-Dihydrouracil:NAD+ oxidoreductase | H(+) + NADH(2-) + uracil <-> 5,6-dihydrouracil + NAD(+) | intracellular | 1.3.1.1 | PHYPADRAFT_73095 | -
MNXR5700_i: (S)-dihydroorotate:NAD+ oxidoreductase | H(+) + NADH(2-) + orotate <-> (S)-dihydroorotate + NAD(+) | intracellular | 1.3.1.14, 1.3.3.2, 1.3.99.11 | PHYPADRAFT_197321 or PHYPADRAFT_70715 | -
MNXR1576_i: (S)-dihydroorotate amidohydrolase | H2O + (S)-dihydroorotate <-> H(+) + N-carbamoyl-L-aspartate(2-) | intracellular | 3.5.2.3 | PHYPADRAFT_124889 | -
MNXR856_i: carbamoyl-phosphate:L-aspartate carbamoyltransferase | H(+) + N-carbamoyl-L-aspartate(2-) + phosphate <-> carbamoyl phosphate(2-) + L-aspartate(1-) | intracellular | 2.1.3.2 | PHYPADRAFT_121970 or PHYPADRAFT_146128 | -
MNXR33037_i: hydrogen-carbonate:L-glutamine amido-ligase (ADP-forming, carbamate-phosphorylating) | H2O + 2 ATP + L-glutamine zwitterion + bicarbonate <-> 2 H(+) + carbamoyl phosphate(2-) + 2 ADP + L-glutamate + phosphate | intracellular | 6.3.5.5 | PHYPADRAFT_114729 or PHYPADRAFT_123025 or PHYPADRAFT_151733 or PHYPADRAFT_180534 | -
MNXR32700_i: UTP:L-glutamine amido-ligase (ADP-forming) | 2 H(+) + CTP(3-) + ADP + L-glutamate + phosphate <-> UTP (3-) + H2O + ATP + L-glutamine zwitterion | intracellular | 6.3.4.2 | PHYPADRAFT_187662 or PHYPADRAFT_218659 | -
MNXR55759_i: ATP:UDP phosphotransferase | H(+) + UDP + ATP <-> UTP (3-) + ADP | intracellular | 2.7.4.6 | PHYPADRAFT_112996 or PHYPADRAFT_125853 or PHYPADRAFT_140249 or PHYPADRAFT_168059 or PHYPADRAFT_191609 or PHYPADRAFT_55603 or PHYPADRAFT_60721 or PHYPADRAFT_78741 or PHYPADRAFT_91902 | -
MNXR55756_i: UTP phosphohydrolase | H(+) + H(+) + UDP + phosphate <-> UTP (3-) + H2O | intracellular | 3.1.3.31, 3.1.3.8, 3.6.1.15, 3.6.1.28, 3.6.1.3, 3.6.1.39, 3.6.1.5, 3.6.1.6, 3.6.1.9, 3.6.3.44, 3.6.4.1, 3.6.4.12, 3.6.4.13, 3.6.4.2, 3.6.4.8, 3.6.4.9 | PHYPADRAFT_175090 or PHYPADRAFT_201168 or PHYPADRAFT_31384 | -
MNXR3903_i: Uridine triphosphate pyrophosphohydrolase | H(+) + diphosphate(3-) + UMP(2-) <-> UTP (3-) + H2O | intracellular | 3.1.3.31, 3.1.4.1, 3.6.1.19, 3.6.1.23, 3.6.1.8, 3.6.1.9 | PHYPADRAFT_185304 | -
MNXR59294_i: (S)-dihydroorotate:quinone oxidoreductase | orotate + a quinol <-> a quinone + (S)-dihydroorotate | intracellular | 1.3.5.2 | PHYPADRAFT_197321 or PHYPADRAFT_70715 | -
MNXR9364_i: (S)-dihydroorotate:fumarate oxidoreductase | orotate + succinate(2-) <-> (S)-dihydroorotate + fumarate(2-) | intracellular | 1.3.98.1 | PHYPADRAFT_197321 or PHYPADRAFT_70715 | -
MNXR9422_i: 5,6-Dihydrothymine:NAD+ oxidoreductase | H(+) + NADH(2-) + thymine <-> 5,6-dihydrothymine + NAD(+) | intracellular | 1.3.1.1 | PHYPADRAFT_73095 | -
MNXR1811_i: 5,6-Dihydrothymine:NADP+ oxidoreductase | H(+) + thymine + NADPH <-> NADP(+) + 5,6-dihydrothymine | intracellular | 1.3.1.2 | PHYPADRAFT_73095 | -
MNXR55230_i: 5,6-Dihydrothymine amidohydrolase | H2O + 5,6-dihydrothymine <-> H(+) + 3-ureido-isobutyrate | intracellular | 3.5.2.2 | PHYPADRAFT_133247 | -
MNXR5117_i: NADPH:oxidized-thioredoxin oxidoreductase | H(+) + thioredoxin disulfide + NADPH <-> thioredoxin + NADP(+) | intracellular | 1.6.4.5, 1.8.1.9 | PHYPADRAFT_113830 or PHYPADRAFT_159009 or PHYPADRAFT_159038 or PHYPADRAFT_173396 | -
MNXR55892_i: 2'-Deoxyuridine 5'-diphosphate:oxidized-thioredoxin 2'-oxidoreductase | thioredoxin + UDP <-> thioredoxin disulfide + H2O + dUDP | intracellular | 1.17.4.1 | PHYPADRAFT_122657 or PHYPADRAFT_133479 or PHYPADRAFT_183232 or PHYPADRAFT_220417 or PHYPADRAFT_91828 | -
MNXR55890_i: 2'-Deoxycytidine diphosphate:oxidized-thioredoxin 2'-oxidoreductase | thioredoxin + CDP <-> thioredoxin disulfide + H2O + dCDP | intracellular | 1.17.4.1 | PHYPADRAFT_122657 or PHYPADRAFT_133479 or PHYPADRAFT_183232 or PHYPADRAFT_220417 or PHYPADRAFT_91828 | -
MNXR55764_i: ATP:dCDP phosphotransferase | H(+) + ATP + dCDP <-> dCTP(3-) + ADP | intracellular | 2.7.4.6 | PHYPADRAFT_112996 or PHYPADRAFT_125853 or PHYPADRAFT_140249 or PHYPADRAFT_168059 or PHYPADRAFT_191609 or PHYPADRAFT_55603 or PHYPADRAFT_60721 or PHYPADRAFT_78741 or PHYPADRAFT_91902 | -
MNXR55188_i: ATP:dCMP phosphotransferase | dCDP + ADP <-> dCMP(2-) + ATP | intracellular | 2.7.4.14, 2.7.4.25, 2.7.4.- | PHYPADRAFT_123558 or PHYPADRAFT_126837 or PHYPADRAFT_152695 or PHYPADRAFT_154473 or PHYPADRAFT_185342 or PHYPADRAFT_220749 | -
MNXR3876_i: 2'-Deoxycytidine 5'-monophosphate phosphohydrolase | H2O + dCMP(2-) <-> 2'-deoxycytidine + phosphate | intracellular | 3.1.3.-, 3.1.3.5 | PHYPADRAFT_210059 or PHYPADRAFT_46129 or PHYPADRAFT_5105 | -
MNXR55753_i: dCDP nucleotidohydrolase | H2O + dCDP <-> H(+) + dCMP(2-) + phosphate | intracellular | 3.6.1.12, 3.6.1.15, 3.6.1.19, 3.6.1.6, 3.6.1.9 | PHYPADRAFT_123558 or PHYPADRAFT_126837 or PHYPADRAFT_152695 or PHYPADRAFT_154473 or PHYPADRAFT_185342 or PHYPADRAFT_220749 | -
MNXR56054_i: uracil hydro-lyase (adding D-ribose 5-phosphate;pseudouridine-5'-phosphate-forming) | H2O + pseudouridine 5'-phosphate(2-) <-> uracil + D-ribose 5-phosphate | intracellular | 3.2.-.-, 4.2.1.70 | PHYPADRAFT_108917 | -
MNXR55788_i: CTP phosphohydrolase | H2O + CTP(3-) <-> H(+) + CDP + phosphate | intracellular | 3.1.3.2, 3.1.3.8, 3.1.4.16, 3.1.4.37, 3.6.1.15, 3.6.1.28, 3.6.1.3, 3.6.1.5, 3.6.1.6, 3.6.1.9, 3.6.3.44, 3.6.4.1, 3.6.4.12, 3.6.4.13, 3.6.4.2, 3.6.4.8, 3.6.4.9 | PHYPADRAFT_175090 or PHYPADRAFT_201168 or PHYPADRAFT_31384 | -
MNXR55760_i: ATP:CDP phosphotransferase | H(+) + CDP + ATP <-> CTP(3-) + ADP | intracellular | 2.7.4.3, 2.7.4.6 | PHYPADRAFT_112996 or PHYPADRAFT_125853 or PHYPADRAFT_140249 or PHYPADRAFT_168059 or PHYPADRAFT_191609 or PHYPADRAFT_55603 or PHYPADRAFT_60721 or PHYPADRAFT_78741 or PHYPADRAFT_91902 | -
MNXR59079_i: CDP phosphohydrolase | H2O + CDP <-> H(+) + CMP + phosphate | intracellular | 3.1.3.2, 3.1.3.31, 3.1.4.16, 3.1.4.37, 3.6.1.15, 3.6.1.5, 3.6.1.6, 3.6.1.9, 3.6.4.9 | PHYPADRAFT_175090 or PHYPADRAFT_201168 or PHYPADRAFT_31384 | -
MNXR55182_i: ATP:CMP phosphotransferase | CDP + ADP <-> ATP + CMP | intracellular | 2.7.4.14, 2.7.4.25, 2.7.4.3 | PHYPADRAFT_123558 or PHYPADRAFT_126837 or PHYPADRAFT_152695 or PHYPADRAFT_154473 or PHYPADRAFT_185342 or PHYPADRAFT_220749 | -